BMP2-WNT4-FOXO1 pathway in primary endometrial stromal cell differentiation
Organism: Gallus gallus. WikiPathways WP3876.
This pathway was inferred from Homo sapiens pathway WP3876.gpml (WP3876_r137554) with a 92.0% conversion rate.
Classified as: stromal cell; Wnt signaling pathway

This pathway is based on figure 6 from Li et al. BMP2 is activated by cAMP which promotes WNT4 expression in Human Primary Endometrial Stromal Cells (HPESCs) through SMAD1/5/8. WNT4 then induces FOXO1 function through B-Catenin which indirectly stimulates HPESC differentiation. DKKs and SFRPs are activated by BMP2 inhibit WNT4 and stop downstream signaling.

Proteins on this pathway have targeted assays available via the CPTAC Assay Portal

Interactions (the order is not curated; it follows the arrows of the diagram):
1. cAMP leads to BMP2
2. BMP2 leads to (SFRP1, DKK1)
3. BMP2 leads to WNT4 (promoted by SMAD-mediated signaling (SMAD8, SMAD5, SMAD1))
4. (SFRP1, DKK1) inhibits WNT4
5. WNT4 leads to FOXO1 (catalysed by CTNNB1)
6. FOXO1 leads to WNT4
7. FOXO1 leads to FOXO1 Targets (DCN, SST, BCL2L11, LEFTY1)
8. FOXO1 Targets (DCN, SST, BCL2L11, LEFTY1) leads to [Differentiation of Human Endometrial Stromal Cells]

Genes and proteins (12): SFRP1, DCN, BMP2, DKK1, SST, BCL2L11, CTNNB1, WNT4, SMAD5, FOXO1, LEFTY1, SMAD1

Metabolites: cAMP (HMDB0000058)

Linked pathways: Differentiation of Human Endometrial Stromal Cells
Notes on components:
- SFRP1: Protein Family
- DKK1: Protein Family
References:
- Li Q et al. (2013) WNT4 acts downstream of BMP2 and functions via β-catenin signaling pathway to regulate human endometrial stromal celldifferentiation. Endocrinology. PMID 23142810